One subsystem of Pitalicum (Penicillium-GEMs), a genome-scale metabolic model of Penicillium italicum: 4 reactions and 3 genes.
The model file names no subsystems; reactions are grouped by the subsystem or pathway that their identifiers have in BiGG, VMH, KEGG or MetaCyc, so a group may be only a fragment of its pathway.

reaction | equation | compartment | EC | gene rule | PMID
no name ENZRXN-24288 | oxygen + H+ + isotrichodermin + NADPH → NADP+ + H2O + 15-decalonectrin | CCO-CYTOSOL | - | KGO76110.1 | -
no name ENZRXN-24283 | NADPH + trichodiene + H+ + oxygen → NADP+ + H2O + 2-hydroxytrichodiene | CCO-CYTOSOL | - | KGO78206.1 or KGO78271.1 | -
no name ENZRXN-24284 | NADPH + H+ + 2-hydroxytrichodiene + oxygen → NADP+ + H2O + 12,13-epoxy-9,10-trichoene-2-ol | CCO-CYTOSOL | - | KGO78206.1 or KGO78271.1 | -
12,13-epoxi-9,10-trichoene-2-ol 11-hydroxylase | NADPH + 12,13-epoxy-9,10-trichoene-2-ol + H+ + oxygen → H2O + NADP+ + isotrichodiol | CCO-CYTOSOL | - | KGO78206.1 or KGO78271.1 | -

Genes: KGO76110.1, KGO78206.1, KGO78271.1

Subsystem: calonectrin biosynthesis